Organism: Erigeron canadensis
Source: MapMan bin assignment (PLAZA 5.0)

Genes assigned to this bin (4):
ECA236G0545, ECA236G4524, ECA240G3358, ECA248G3723

MapMan bin: Cellular respiration > tricarboxylic acid cycle > mitochondrial NAD-dependent malic enzyme
Identifier: 2.3.9
Parent bin: Cellular respiration > tricarboxylic acid cycle
